Citric Acid Cycle in Salinihabitans flavidus DSM 27842
Subsystem of EMBL GEMs Salinihabitans flavidus DSM 27842, a genome-scale metabolic model of Salinihabitans flavidus DSM 27842. It holds 9 reactions and 8 genes.
The model file names no subsystems; reactions are grouped by the subsystem or pathway that their identifiers have in BiGG, VMH, KEGG or MetaCyc, so a group may be only a fragment of its pathway.

reaction | equation | compartment | EC | gene rule | PMID
AKGDb: Oxoglutarate dehydrogenase (dihydrolipoamide S-succinyltransferase) | Coenzyme A + S Succinyldihydrolipoamide => Succinyl-CoA + Dihydrolipoamide | cytosol | 2.3.1.61 | WP_093120195.1 | -
SUCOAS: Succinyl-CoA synthetase (ADP-forming) | ATP + Coenzyme A + Succinate <=> ADP + Phosphate + Succinyl-CoA | cytosol | 6.2.1.5 | WP_093120200.1 and WP_093120201.1 | -
FUM: Fumarase | Fumarate + H2O <=> L-Malate | cytosol | 4.2.1.2 | WP_093118941.1 | -
MDH: Malate dehydrogenase | L-Malate + Nicotinamide adenine dinucleotide <=> H+ + Nicotinamide adenine dinucleotide - reduced + Oxaloacetate | cytosol | 1.1.1.37 | WP_093120203.1 | -
CS: Citrate synthase | Acetyl-CoA + H2O + Oxaloacetate => Citrate + Coenzyme A + H+ | cytosol | 2.3.3.3 | WP_093119292.1 | -
ACONT: Aconitase | Citrate <=> Isocitrate | cytosol | 4.2.1.3 | WP_093117778.1 | -
ACONTb: Aconitase (half-reaction B, Isocitrate hydro-lyase) | Cis-Aconitate + H2O <=> Isocitrate | cytosol | 4.2.1.3 | WP_093117778.1 | -
ICDHyr: Isocitrate dehydrogenase (NADP) | Isocitrate + Nicotinamide adenine dinucleotide phosphate <=> 2-Oxoglutarate + CO2 + Nicotinamide adenine dinucleotide phosphate - reduced | cytosol | 1.1.1.42 | WP_093116700.1 | -
ACONTa: Aconitase (half-reaction A, Citrate hydro-lyase) | Citrate <=> Cis-Aconitate + H2O | cytosol | 4.2.1.3 | WP_093117778.1 | -